Pathway: TGF-beta signaling pathway - Lonchura striata (white-rumped munia)
KEGG pathway lsr04350
Organism: Lonchura striata (white-rumped munia) (Eukaryotes > Animals > Birds > Passeriformes)
Genes are placed on KEGG's reference pathway by orthology. The organism may not use every step.
Class: Environmental Information Processing > Signal transduction

## Interactions and regulation (reference wiring, genes placed by orthology)
  Key: -> activation, -| inhibition, => induced expression, =| repressed expression, --- binding, -+- dissociation, ..> indirect effect, -/- lost interaction, ... state change.
  BMP2 group (BMP2, BMP4, BMP6, 110469508 [BMP2], 110475579 [BMP2]) -> BMPR1A/BMPR1B/ACVR1
  BMPR1A/BMPR1B/ACVR1 -> SMAD1/SMAD5/SMAD9 (phosphorylation)
  BMPR1A/BMPR1B/ACVR1 --- BMPR2/ACVR2A; the complex of HJV + NEO1
  INHBB -> BMPR1A/BMPR1B/ACVR1
  the complex of Fe3+ + TF -> TFRC
  Fe3+ --- TF
  NEO1 --- HJV
  RGMA/RGMB --- BMPR1A/BMPR1B/ACVR1
  SMAD1/SMAD5/SMAD9 -> 110476847 [SMAD4]/110484326 [SMAD4]
  GREM2/GREM1 -| BMP4 group (BMP2, BMP4, BMP5, BMP6, BMP7, GDF5, GDF6, GDF7, AMH, 110469508 [BMP2], 110475579 [BMP2], 110475355 [BMP8])
  BMP4 group -> BMPR2
  NBL1 -| BMP4 group
  CHRD -| BMP4 group
  110469508 [BMP2] group (BMP2, BMP4, 110469508 [BMP2], 110475579 [BMP2]) -> BMPR1A/BMPR1B/ACVR1
  NOG/110470230 [NOG] -| BMP4 group
  BAMBI -| BMPR1A/BMPR1B/ACVR1
  the complex of 110476847 [SMAD4]/110484326 [SMAD4] + SMAD1/SMAD5/SMAD9 => ID1 group (ID1, ID2, ID3, ID4)
  MAPK1 -| SMAD1/SMAD5/SMAD9; SMAD2/SMAD3
  SMAD2/SMAD3 -> 110476847 [SMAD4]/110484326 [SMAD4]
  TMEM53 -| SMAD1/SMAD5/SMAD9
  LEMD3 -| SMAD1/SMAD5/SMAD9; SMAD2/SMAD3
  THBS1 -| LTBP1
  LTBP1 -| TGFB1/TGFB2/TGFB3
  TGFB1/TGFB2/TGFB3 -> TGFBR2/110468281 [TGFBR2]
  TGFBR2/110468281 [TGFBR2] -> RHOA; PPP2R1A group (PPP2R1A, PPP2CB, PPP2CA, 110483036 [PPP2R1])
  PPP2R1A group -> RPS6KB1/RPS6KB2 (dephosphorylation)
  RHOA -> ROCK1
  DCN -| TGFB1/TGFB2/TGFB3
  IFNG -> SMAD6/SMAD7/110471532 [SMAD6] (indirect effect)
  SMAD6/SMAD7/110471532 [SMAD6] -| SMAD2/SMAD3; SMAD1/SMAD5/SMAD9
  SMAD6/SMAD7/110471532 [SMAD6] --- SMURF2/SMURF1
  SMURF2/SMURF1 -| the complex of TGFBR2/110468281 [TGFBR2] + TGFBR1
  110483403 [TNF] -> SMAD6/SMAD7/110471532 [SMAD6] (indirect effect)
  BAMBI -| TGFBR1
  TGFBR1 -> SMAD2/SMAD3 (phosphorylation)
  ZFYVE9/ZFYVE16 -+- SMAD2/SMAD3
  the complex of 110476847 [SMAD4]/110484326 [SMAD4] + SMAD2/SMAD3 -> the complex of TFDP1 + E2F4/E2F5 + RBL1
  the complex of TFDP1 + E2F4/E2F5 + RBL1 =| MYC
  the complex of SKP1 + CUL1 + RBX1 -| SMAD2/SMAD3
  SKI --- the complex of NCOR1 + SKIL + HDAC1/HDAC2 + SIN3A
  the complex of SKI + NCOR1 + SKIL + HDAC1/HDAC2 + SIN3A -| 110476847 [SMAD4]/110484326 [SMAD4]
  FMOD -| TGFB1/TGFB2/TGFB3
  LRRC32 group (LRRC32, NRROS, 110474381 [LRRC32], 116183432 [LRRC32]) -> TGFB1/TGFB2/TGFB3 (binding/association)
  TGIF1/TGIF2 -| SMAD2/SMAD3
  FST -| INHBA group (INHBA, INHBB, INHBC, 110477096 [INHBC])
  INHBA group -> ACVR2A/ACVR2B
  INHBA group -| TGFB1/TGFB2/TGFB3; NODAL
  NODAL -> ACVR2A/ACVR2B
  110477510 [LEFTY] -| TGFB1/TGFB2/TGFB3; NODAL
  BAMBI -| ACVR1/ACVR1B
  ACVR1/ACVR1B -> SMAD2/SMAD3 (phosphorylation)
  ACVR1B/ACVR1C -> SMAD2/SMAD3 (phosphorylation)
  the complex of 110476847 [SMAD4]/110484326 [SMAD4] + SMAD2/SMAD3 => PITX2

## Genes
  CHRD (110478169): chordin [K04657]
  110470230: noggin-2-like [K04658]
  NOG (110484703): noggin [K04658]
  NBL1 (110472270): neuroblastoma suppressor of tumorigenicity 1 isoform X1 [K19558]
  GREM2 (110468852): gremlin-2 [K23318]
  GREM1 (110475254): gremlin-1 [K23318]
  THBS1 (110475265): thrombospondin-1 [K16857]
  DCN (110469361): decorin [K04660]
  FMOD (110474981): fibromodulin [K08121]
  110477510: left-right determination factor 1 [K04668]
  FST (110483745): follistatin [K04661]
  110469508: bone morphogenetic protein 2 [K21283]
  110475579: bone morphogenetic protein 7 [K21283]
  BMP2 (110475851): bone morphogenetic protein 2 [K21283]
  BMP4 (110474762): bone morphogenetic protein 4 isoform X1 [K04662]
  BMP6 (110472862): bone morphogenetic protein 6 [K16620]
  INHBB (110468309): inhibin beta B chain [K22687]
  TF (110476475): ovotransferrin [K14736]
  BMP5 (110482146): bone morphogenetic protein 5 [K04663]
  BMP7 (110483599): bone morphogenetic protein 7 [K16621]
  110475355: bone morphogenetic protein 8B [K16622]
  GDF5 (110479208): growth/differentiation factor 5 [K04664]
  GDF6 (110477471): growth/differentiation factor 6 [K20012]
  GDF7 (110467984): growth/differentiation factor 7 [K20013]
  AMH (110469520): muellerian-inhibiting factor [K04665]
  IFNG (110479845): interferon gamma [K04687]
  110483403: tumor necrosis factor-like [K03156]
  THSD4 (110471407): thrombospondin type-1 domain-containing protein 4 [K23377]
  FBN1 (110474243): fibrillin-1 [K06825]
  LTBP1 (110477905): latent-transforming growth factor beta-binding protein 1 [K19559]
  TGFB1 (110482796): transforming growth factor beta-1 proprotein-like [K13375]
  TGFB2 (110479104): transforming growth factor beta-2 proprotein [K13376]
  TGFB3 (110477235): transforming growth factor beta-3 proprotein [K13377]
  INHBA (110471387): inhibin beta A chain [K04667]
  110477096: LOW QUALITY PROTEIN: inhibin beta C chain [K22688]
  INHBC (110477097): inhibin beta C chain-like [K22689]
  NODAL (110473388): nodal homolog [K04666]
  BMPR1A (110473560): bone morphogenetic protein receptor type-1A [K04673; EC 2.7.11.30]
  BMPR1B (110481569): bone morphogenetic protein receptor type-1B [K13578; EC 2.7.11.30]
  ACVR1 (110477578): activin receptor type-1 [K04675; EC 2.7.11.30]
  BMPR2 (110484595): bone morphogenetic protein receptor type-2 isoform X1 [K04671; EC 2.7.11.30]
  ACVR2A (110476487): activin receptor type-2A [K04670; EC 2.7.11.30]
  HJV (110476833): hemojuvelin [K23100]
  NEO1 (110483949): neogenin [K06766]
  TFRC (110473894): transferrin receptor protein 1 isoform X1 [K06503]
  RGMA (110470589): repulsive guidance molecule A [K23096]
  RGMB (110479160): repulsive guidance molecule B [K06847]
  TGFBR1 (110483463): TGF-beta receptor type-1 [K04674; EC 2.7.11.30]
  TGFBR2 (110468201): TGF-beta receptor type-2 [K04388; EC 2.7.11.30]
  110468281: TGF-beta receptor type-2 [K04388; EC 2.7.11.30]
  LRRC32 (110472346): transforming growth factor beta activator LRRC32 isoform X1 [K26316]
  110474381: transforming growth factor beta activator LRRC32 [K26316]
  116183432: transforming growth factor beta activator LRRC32-like [K26316]
  NRROS (110478661): transforming growth factor beta activator LRRC33 [K26317]
  ACVR1B (110480397): activin receptor type-1B [K13567; EC 2.7.11.30]
  ACVR2B (110484564): activin receptor type-2B [K13596; EC 2.7.11.30]
  ACVR1C (110477591): activin receptor type-1C isoform X1 [K13568; EC 2.7.11.30]
  BAMBI (110477340): BMP and activin membrane-bound inhibitor homolog [K10162]
  SMAD1 (110480907): mothers against decapentaplegic homolog 1 [K04676]
  SMAD5 (110481028): mothers against decapentaplegic homolog 5 [K16790]
  SMAD9 (110476728): mothers against decapentaplegic homolog 9 isoform X1 [K16791]
  SMAD2 (110473205): mothers against decapentaplegic homolog 2 isoform X1 [K04500]
  SMAD3 (110483002): mothers against decapentaplegic homolog 3 [K23605]
  110476847: mothers against decapentaplegic homolog 4 [K04501]
  110484326: mothers against decapentaplegic homolog 4 [K04501]
  110471532: mothers against decapentaplegic homolog 6 [K04677]
  SMAD6 (110482979): mothers against decapentaplegic homolog 6 [K04677]
  SMAD7 (110473208): mothers against decapentaplegic homolog 7 isoform X1 [K19631]
  SMURF2 (110474089): E3 ubiquitin-protein ligase SMURF2 [K04678; EC 2.3.2.26]
  SMURF1 (110481128): E3 ubiquitin-protein ligase SMURF1 isoform X1 [K04678; EC 2.3.2.26]
  ZFYVE9 (110470037): zinc finger FYVE domain-containing protein 9 [K04679]
  ZFYVE16 (110482511): zinc finger FYVE domain-containing protein 16 [K04679]
  RBX1 (110483089): E3 ubiquitin-protein ligase RBX1 [K03868; EC 2.3.2.32]
  CUL1 (110479185): cullin-1 [K03347]
  SKP1 (110481076): S-phase kinase-associated protein 1 [K03094]
  MAPK1 (110481332): mitogen-activated protein kinase 1 [K04371; EC 2.7.11.24]
  TMEM53 (110470489): transmembrane protein 53 [K28359]
  LEMD3 (110479875): inner nuclear membrane protein Man1 isoform X1 [K19410]
  RHOA (110472045): transforming protein RhoA [K04513]
  ROCK1 (110482370): rho-associated protein kinase 1 isoform X1 [K04514; EC 2.7.11.39]
  PPP2R1A (110481563): serine/threonine-protein phosphatase 2A 65 kDa regulatory subunit A alpha isoform [K03456]
  110483036: serine/threonine-protein phosphatase 2A 65 kDa regulatory subunit A alpha isoform [K03456]
  PPP2CB (110471193): serine/threonine-protein phosphatase 2A catalytic subunit beta isoform [K04382; EC 3.1.3.16]
  PPP2CA (110481080): serine/threonine-protein phosphatase 2A catalytic subunit alpha isoform [K04382; EC 3.1.3.16]
  RPS6KB1 (110467654): ribosomal protein S6 kinase beta-1 [K04688; EC 2.7.11.1]
  RPS6KB2 (110485073): ribosomal protein S6 kinase beta-2 [K04688; EC 2.7.11.1]
  ID1 (110469036): DNA-binding protein inhibitor ID-1 [K04680]
  ID2 (110467966): DNA-binding protein inhibitor ID-2 [K17693]
  ID3 (110472843): DNA-binding protein inhibitor ID-3 [K17694]
  ID4 (110483481): DNA-binding protein inhibitor ID-4 [K17695]
  RBL1 (110473795): retinoblastoma-like protein 1 isoform X1 [K04681]
  E2F4 (110476299): transcription factor E2F4 isoform X1 [K04682]
  E2F5 (110481773): transcription factor E2F5 [K04682]
  TFDP1 (110478773): transcription factor Dp-1 isoform X1 [K04683]
  CREBBP (110476109): CREB-binding protein isoform X1 [K04498; EC 2.3.1.48]
  EP300 (110483149): histone acetyltransferase p300 [K04498; EC 2.3.1.48]
  SP1 (110480534): transcription factor Sp1 [K04684]
  SKIL (110480356): ski-like protein [K18499]
  SKI (110470328): ski oncogene [K26503]
  SIN3A (110479814): paired amphipathic helix protein Sin3a [K11644]
  HDAC1 (110475362): histone deacetylase 1 [K06067; EC 3.5.1.98]
  HDAC2 (110484647): histone deacetylase 2 [K06067; EC 3.5.1.98]
  NCOR1 (110467691): nuclear receptor corepressor 1 isoform X1 [K04650]
  TGIF1 (110467860): homeobox protein TGIF1 isoform X1 [K19383]
  TGIF2 (110473782): homeobox protein TGIF2 [K19553]
  MYC (110476978): myc proto-oncogene protein [K04377]
  PITX2 (110468022): pituitary homeobox 2 isoform X1 [K04686]
